A KEGG organism pathway
Organism: Corynebacterium macginleyi (Prokaryotes > Bacteria > Actinomycetota > Corynebacterium)
Derived from the reference map by orthology, which does not show that the pathway is active here.

Reactions:
* L-Glutamate => L-Glutamyl 5-phosphate. ATP + L-Glutamate <=> ADP + L-Glutamyl 5-phosphate (R00239, EC 2.7.2.11). Catalysed by glutamate 5-kinase: GWO64_003315.
* L-Glutamyl 5-phosphate => L-Glutamate 5-semialdehyde. L-Glutamate 5-semialdehyde + Orthophosphate + NADP+ <=> L-Glutamyl 5-phosphate + NADPH + H+ (R03313, EC 1.2.1.41). Catalysed by glutamate-5-semialdehyde dehydrogenase: GWO64_003350.

Name of this pathway: Carbapenem biosynthesis - Corynebacterium macginleyi
KEGG pathway cmf00332
Class: Metabolism > Biosynthesis of other secondary metabolites
